Reactions with no subsystem in Anaerotruncus colihominis ERR171260
Subsystem of AGORA2 Anaerotruncus colihominis ERR171260, a genome-scale metabolic model of Anaerotruncus colihominis ERR171260, version 2.01. It holds 11 reactions and 12 genes.

1. ATP synthase (four protons for one ATP) (ATPS4), EC 3.6.3.14
   ADP [cytosol] + 4 H+ [extracellular space] + phosphate [cytosol] → ATP [cytosol] + H2O [cytosol] + 3 H+ [cytosol]
   MetaNetX MNXR81785

2. cytochrome oxidase bd (ubiquinol-8: 2 protons) (CYTBD), EC 1.10.3.14
   2 H+ [cytosol] + 0.5 O2 [cytosol] + Ubiquinol-8 [cytosol] → H2O [cytosol] + 2 H+ [extracellular space] + Ubiquinone-8 [cytosol]
   Genes: unknown genes and (ERR171260.contigs.RAST.CDS.1156 or ERR171260.contigs.RAST.CDS.1168)
   MetaNetX MNXR55178

3. Dimethyl sulfoxide reductase (Menaquinol 8) (DMSOR1), EC 1.8.5.3
   Dimethyl sulfoxide + Menaquinol 8 → Dimethyl sulfide + H2O + Menaquinone 8  (cytosol)
   Genes: ERR171260.contigs.RAST.CDS.4261 and (ERR171260.contigs.RAST.CDS.3072 or ERR171260.contigs.RAST.CDS.3098 or ERR171260.contigs.RAST.CDS.4262 or ERR171260.contigs.RAST.CDS.2936) and unknown gene
   MetaNetX MNXR26703

4. bio1
   0.0030965 10-Formyltetrahydrofolate + 0.0030965 2-Demethylmenaquinone 8 + 0.0030965 5-Methyltetrahydrofolate + 0.0030965 acyl carrier protein + 0.025011 Peptidoglycan polymer (n subunits) + 0.0030965 Adenosylcobalamin + 0.42793 L-alanine + 0.0030965 S-Adenosyl-L-methionine + 0.2467 L-arginine + 0.20083 L-asparagine + 0.20083 L-aspartate + 40.1102 ATP + 0.0030965 calcium(2+) + 0.0030965 Chloride + 0.010648 cardiolipin (tetraoctadecanoyl, n-C18:0) + 0.010648 cardiolipin (14-methyl-hexadecanoyl, anteiso-C17) + 0.010648 cardiolipin (15-methyl-hexadecanoyl, iso-C17) + 0.0030965 CoA + 0.0030965 Co2+ + 0.084104 CTP + 0.0030965 Cu2+ + 0.076147 L-cysteine + 0.014669 dATP + 0.017371 dCTP + 0.017371 dGTP + DNA replication + 0.014669 dTTP + 0.0030965 FAD + 0.0030965 Fe2+ + 0.0030965 Fe3+ + 0.21909 L-glutamine + 0.21909 L-glutamate + 0.50987 Glycine + 0.001806 glycerol teichoic acid (n=45), linked, unsubstituted + 0.001806 glycerol teichoic acid (n=45), linked, D-ala substituted + 0.001806 glycerol teichoic acid (n=45), linked, glucose substituted + 0.0030965 Reduced glutathione + 0.13541 GTP + 35.5403 H2O + 0.079264 L-histidine + 0.2418 L-isoleucine + 0.0030965 potassium + 0.37539 L-leucine + 0.28544 L-lysine + 0.1278 L-methionine + 0.0030965 magnesium + 0.0030965 Mn2+ + 0.0030965 Menaquinone 8 + 0.0030965 NAD+ + 0.0030965 NADP+ + 0.010648 phosphatidylethanolamine (dioctadecanoyl, n-C18:0) + 0.010648 Phosphatidylethanolamine (14-methyl-hexadecanoyl, anteiso-C17) + 0.010648 Phosphatidylethanolamine (15-methyl-hexadecanoyl, iso-C17) + 0.010648 Phosphatidylglycerol (dioctadecanoyl, n-C18:0) + 0.010648 Phosphatidylglycerol (14-methyl-hexadecanoyl, anteiso-C17) + 0.010648 Phosphatidylglycerol (15-methyl-hexadecanoyl, iso-C17) + 0.15452 L-phenylalanine + 0.0030965 Protoheme + 0.18435 L-proline + Protein biosynthesis + 0.0030965 Putrescine + 0.0030965 Pyridoxal 5-phosphate + 0.0030965 Ubiquinone-8 + 0.0030965 Riboflavin + RNA transcription + 0.17946 L-serine + 0.0030965 Siroheme + 0.0030965 sulfate + 0.0030965 Spermidine + 0.001885 minor teichoic acid (acetylgalactosamine glucose phosphate, n=30) + 0.0030965 5,6,7,8-Tetrahydrofolate + 0.0030965 Thiamine diphosphate + 0.21107 L-threonine + 0.047202 L-tryptophan + 0.12068 L-tyrosine + 0.025011 Undecaprenyl diphosphate + 0.090832 UTP + 0.35223 L-valine + 0.0030965 Zinc → 0.025011 Peptidoglycan polymer (n-1 subunits) + 40 ADP + 0.0030965 apoprotein + Produced biomass + 0.0030965 Cobinamide + 0.0030965 5,6-Dimethylbenzimidazole + 40 H+ + 39.9969 phosphate + 0.4846 Diphosphate  (cytosol)

5. Dimethyl sulfoxide reductase (Demethylmenaquinol 8) (DMSOR2), EC 1.8.5.3
   2-Demethylmenaquinol 8 + Dimethyl sulfoxide → 2-Demethylmenaquinone 8 + Dimethyl sulfide + H2O  (cytosol)
   Genes: ERR171260.contigs.RAST.CDS.4261 and (ERR171260.contigs.RAST.CDS.2936 or ERR171260.contigs.RAST.CDS.4262 or ERR171260.contigs.RAST.CDS.3098 or ERR171260.contigs.RAST.CDS.3072) and unknown gene
   MetaNetX MNXR26772

6. hydrogen:ferredoxin oxidoreductase (HYD4), EC 1.12.7.2
   Reduced ferredoxin → Oxidized ferredoxin + Hydrogen  (cytosol)

7. Nitrate reductase (Ubiquinol-8) (NO3R1), EC 1.7.99.4
   2 H+ [cytosol] + Nitrate [cytosol] + Ubiquinol-8 [cytosol] → H2O [cytosol] + 2 H+ [extracellular space] + Nitrite [cytosol] + Ubiquinone-8 [cytosol]
   Genes: unknown genes and ERR171260.contigs.RAST.CDS.1148 and unknown gene
   MetaNetX MNXR55771

8. nitrite Reductase (NADH) (NTRIR2x), EC 1.7.1.15
   5 H+ + 3 NADH + Nitrite → 2 H2O + 3 NAD+ + Ammonium  (cytosol)
   Genes: ERR171260.contigs.RAST.CDS.3074 or ERR171260.contigs.RAST.CDS.1238 or ERR171260.contigs.RAST.CDS.1239 or ERR171260.contigs.RAST.CDS.4260
   MetaNetX MNXR83471

9. Nitrite reductase (NADP) (NTRIR2y), EC 1.7.1.4
   5 H+ + 3 NADPH + Nitrite → 2 H2O + 3 NADP+ + Ammonium  (cytosol)
   Genes: ERR171260.contigs.RAST.CDS.4260 or ERR171260.contigs.RAST.CDS.1238 or ERR171260.contigs.RAST.CDS.1239 or ERR171260.contigs.RAST.CDS.3074
   MetaNetX MNXR83472

10. Trimethylamine N-oxide reductase (menaquinol 8) (TMAOR1), EC 1.6.6.9
   H+ + Menaquinol 8 + Trimethylamine N-oxide → H2O + Menaquinone 8 + trimethylamine  (cytosol)
   Genes: (ERR171260.contigs.RAST.CDS.3072 or ERR171260.contigs.RAST.CDS.4262 or ERR171260.contigs.RAST.CDS.2936 or ERR171260.contigs.RAST.CDS.3098) and ERR171260.contigs.RAST.CDS.4261 and unknown gene
   MetaNetX MNXR26708

11. Trimethylamine N-oxide reductase (demethylmenaquinol 8) (TMAOR2), EC 1.6.6.9
   2-Demethylmenaquinol 8 + H+ + Trimethylamine N-oxide → 2-Demethylmenaquinone 8 + H2O + trimethylamine  (cytosol)
   Genes: unknown gene and ERR171260.contigs.RAST.CDS.4261 and (ERR171260.contigs.RAST.CDS.3072 or ERR171260.contigs.RAST.CDS.4262 or ERR171260.contigs.RAST.CDS.2936 or ERR171260.contigs.RAST.CDS.3098)
   MetaNetX MNXR26771

Genes: ERR171260.contigs.RAST.CDS.1156, ERR171260.contigs.RAST.CDS.1168, ERR171260.contigs.RAST.CDS.4261, ERR171260.contigs.RAST.CDS.3072, ERR171260.contigs.RAST.CDS.3098, ERR171260.contigs.RAST.CDS.4262, ERR171260.contigs.RAST.CDS.2936, ERR171260.contigs.RAST.CDS.1148, ERR171260.contigs.RAST.CDS.3074, ERR171260.contigs.RAST.CDS.1238, ERR171260.contigs.RAST.CDS.1239, ERR171260.contigs.RAST.CDS.4260